Organism: Colletotrichum plurivorum. Proteins placed by automatic annotation (unreviewed entries).

Other members. Genes: CPLU01_12304 (A0A8H6N768)

Pathway: protein lipoylation via exogenous pathway (protein modification) in Colletotrichum plurivorum.
